Butanoate metabolism - Caenorhabditis elegans (nematode)
KEGG pathway cel00650
Organism: Caenorhabditis elegans (nematode) (Eukaryotes > Animals > other Ecdysozoa > Nematodes)
Derived from the reference map by orthology, which does not show that the pathway is active here.
Class: Metabolism > Carbohydrate metabolism

[GABA (gamma-Aminobutyrate) shunt (module M00027, complete in this genome)]
Step 1: L-Glutamate => 4-Aminobutanoate. L-Glutamate <=> 4-Aminobutanoate + CO2 (R00261, EC 4.1.1.15). Catalysed by glutamate decarboxylase: unc-25 (CELE_Y37D8A.23).
Step 2: 4-Aminobutanoate <=> Succinate semialdehyde. 4-Aminobutanoate + 2-Oxoglutarate <=> Succinate semialdehyde + L-Glutamate (R01648, EC 2.6.1.19). Catalysed by 4-aminobutyrate aminotransferase / (S)-3-amino-2-methylpropionate transaminase: gta-1 (CELE_K04D7.3).
Step 3: Succinate semialdehyde => Succinate. Succinate semialdehyde + NAD+ + H2O <=> Succinate + NADH + H+ (R00713, EC 1.2.1.24). Catalysed by succinate-semialdehyde dehydrogenase: alh-7 (CELE_F45H10.1).

[Ketone body biosynthesis, acetyl-CoA => acetoacetate/3-hydroxybutyrate/acetone (module M00088, partly present)]
Step 1: Acetyl-CoA <=> Acetoacetyl-CoA. 2 Acetyl-CoA <=> CoA + Acetoacetyl-CoA (R00238, EC 2.3.1.9). Catalysed by acetyl-CoA C-acetyltransferase: T02G5.7 (CELE_T02G5.7), kat-1 (CELE_T02G5.8).
Step 2: Acetoacetyl-CoA + Acetyl-CoA => (S)-3-Hydroxy-3-methylglutaryl-CoA. (S)-3-Hydroxy-3-methylglutaryl-CoA + CoA <=> Acetyl-CoA + H2O + Acetoacetyl-CoA (R01978, EC 2.3.3.10). Catalysed by hydroxymethylglutaryl-CoA synthase: hmgs-1 (CELE_F25B4.6).
Step 3: (S)-3-Hydroxy-3-methylglutaryl-CoA => Acetoacetate + Acetyl-CoA. (S)-3-Hydroxy-3-methylglutaryl-CoA <=> Acetyl-CoA + Acetoacetate (R01360, EC 4.1.3.4). Catalysed by hydroxymethylglutaryl-CoA lyase: Y71G12B.10 (CELE_Y71G12B.10).
Step 4: Acetoacetate <=> (R)-3-Hydroxybutanoate. Reaction R01361. No gene is listed for this step.
Step 5: From the product of step 3: Acetoacetate => Acetone. Reaction R01366. No gene is listed for this step.

[Further reactions]
Acetoacetate <=> Acetoacetyl-CoA. Succinyl-CoA + Acetoacetate <=> Succinate + Acetoacetyl-CoA (R00410, EC 2.8.3.5). Catalysed by 3-oxoacid CoA-transferase: C05C10.3 (CELE_C05C10.3).
Acetoacetate => Acetoacetyl-CoA. ATP + Acetoacetate + CoA <=> AMP + Diphosphate + Acetoacetyl-CoA (R01357, EC 6.2.1.16). Catalysed by acetoacetyl-CoA synthetase: sur-5 (CELE_K03A1.5).
Crotonoyl-CoA <=> (S)-3-Hydroxybutanoyl-CoA. (S)-3-Hydroxybutanoyl-CoA <=> Crotonoyl-CoA + H2O (R03026, EC 4.2.1.17). Catalysed by enoyl-CoA hydratase: ech-6 (CELE_T05G5.6), ech-7 (CELE_Y105E8A.4); enoyl-CoA hydratase / long-chain 3-hydroxyacyl-CoA dehydrogenase: ech-1.1 (CELE_C29F3.1), ech-1.2 (CELE_T08B2.7).
(S)-3-Hydroxybutanoyl-CoA <=> Acetoacetyl-CoA. (S)-3-Hydroxybutanoyl-CoA + NAD+ <=> Acetoacetyl-CoA + NADH + H+ (R01975, EC 1.1.1.35). Catalysed by 3-hydroxyacyl-CoA dehydrogenase: B0272.3 (CELE_B0272.3), ech-8 (CELE_F01G10.2), ech-9 (CELE_F01G10.3), F54C8.1 (CELE_F54C8.1), hacd-1 (CELE_R09B5.6).
2-Oxoglutarate => 2-Hydroxyglutarate. 2-Hydroxyglutarate + FAD <=> 2-Oxoglutarate + FADH2 (R03534, EC 1.1.99.2). Catalysed by 2-hydroxyglutarate dehydrogenase: Y45G12B.3 (CELE_Y45G12B.3).

[Modules complete in this genome]
GABA (gamma-Aminobutyrate) shunt (M00027)
